Organism: Solanum lycopersicum
Source: MapMan bin assignment (PLAZA 5.0)

Genes assigned to this bin (1):
- LOC101257178 (dihydrofolate synthetase)

MapMan bin: Coenzyme metabolism > tetrahydrofolate metabolism > dihydrofolate synthetase
Identifier: 7.5.4
Parent bin: Coenzyme metabolism > tetrahydrofolate metabolism
